IMP biosynthesis via de novo pathway in Thiohalocapsa marina

Class: Purine metabolism. Proteins placed by automatic annotation (unreviewed entries).

Sub-pathway: IMP from 5-formamido-1-(5-phospho-D-ribosyl)imidazole-4-carboxamide
Step 1 of 1: IMP cyclohydrolase (EC 3.5.4.10); phosphoribosylaminoimidazolecarboxamide formyltransferase (EC 2.1.2.3). Genes: purH (F2Q65_06140, A0A5M8FRR8)
  IMP + H2O = 5-formamido-1-(5-phospho-D-ribosyl)imidazole-4-carboxamide [RHEA:18445]
  (6R)-10-formyltetrahydrofolate + 5-amino-1-(5-phospho-beta-D-ribosyl)imidazole-4-carboxamide = 5-formamido-1-(5-phospho-D-ribosyl)imidazole-4-carboxamide + (6S)-5,6,7,8-tetrahydrofolate [RHEA:22192]

Sub-pathway: N(1)-(5-phospho-D-ribosyl)glycinamide from 5-phospho-alpha-D-ribose 1-diphosphate
Step 1 of 2: amidophosphoribosyltransferase (EC 2.4.2.14). Genes: purF (F2Q65_03765, A0A5M8FTA4)
  5-phospho-beta-D-ribosylamine + L-glutamate + diphosphate = 5-phospho-alpha-D-ribose 1-diphosphate + L-glutamine + H2O [RHEA:14905]
Step 2 of 2: phosphoribosylamine--glycine ligase (EC 6.3.4.13). Genes: purD (F2Q65_18685, A0A5M8FDU5)
  5-phospho-beta-D-ribosylamine + glycine + ATP = N(1)-(5-phospho-beta-D-ribosyl)glycinamide + ADP + phosphate + H(+) [RHEA:17453]

Sub-pathway: N(2)-formyl-N(1)-(5-phospho-D-ribosyl)glycinamide from N(1)-(5-phospho-D-ribosyl)glycinamide (10-formyl THF route)
Step 1 of 1: phosphoribosylglycinamide formyltransferase 1 (EC 2.1.2.2). Genes: purN (F2Q65_14330, A0A5M8FGI9)
  N(1)-(5-phospho-beta-D-ribosyl)glycinamide + (6R)-10-formyltetrahydrofolate = N(2)-formyl-N(1)-(5-phospho-beta-D-ribosyl)glycinamide + (6S)-5,6,7,8-tetrahydrofolate + H(+) [RHEA:15053]

Sub-pathway: 5-amino-1-(5-phospho-D-ribosyl)imidazole from N(2)-formyl-N(1)-(5-phospho-D-ribosyl)glycinamide
Step 1 of 2: phosphoribosylformylglycinamidine synthase (EC 6.3.5.3). Genes: purL (F2Q65_17445, A0A5M8FJN5)
  N(2)-formyl-N(1)-(5-phospho-beta-D-ribosyl)glycinamide + L-glutamine + ATP + H2O = 2-formamido-N(1)-(5-O-phospho-beta-D-ribosyl)acetamidine + L-glutamate + ADP + phosphate + H(+) [RHEA:17129]
Step 2 of 2: phosphoribosylformylglycinamidine cyclo-ligase (EC 6.3.3.1). Genes: purM (F2Q65_14335, A0A5M8FG41)
  2-formamido-N(1)-(5-O-phospho-beta-D-ribosyl)acetamidine + ATP = 5-amino-1-(5-phospho-beta-D-ribosyl)imidazole + ADP + phosphate + H(+) [RHEA:23032]

Sub-pathway: 5-amino-1-(5-phospho-D-ribosyl)imidazole-4-carboxylate from 5-amino-1-(5-phospho-D-ribosyl)imidazole (N5-CAIR route)
Step 1 of 2: 5-(carboxyamino)imidazole ribonucleotide synthase (EC 6.3.4.18). Genes: purK (F2Q65_08905, A0A5M8FRF1)
  5-amino-1-(5-phospho-beta-D-ribosyl)imidazole + hydrogencarbonate + ATP = 5-carboxyamino-1-(5-phospho-D-ribosyl)imidazole + ADP + phosphate + 2 H(+) [RHEA:19317]
Step 2 of 2: 5-(carboxyamino)imidazole ribonucleotide mutase (EC 5.4.99.18). Genes: purE (F2Q65_08900, A0A5M8FLL0)
  5-carboxyamino-1-(5-phospho-D-ribosyl)imidazole + H(+) = 5-amino-1-(5-phospho-D-ribosyl)imidazole-4-carboxylate [RHEA:13193]

Sub-pathway: 5-amino-1-(5-phospho-D-ribosyl)imidazole-4-carboxamide from 5-amino-1-(5-phospho-D-ribosyl)imidazole-4-carboxylate
Step 1 of 2: phosphoribosylaminoimidazolesuccinocarboxamide synthase (EC 6.3.2.6). Genes: purC (F2Q65_16235, A0A5M8FFR7)
  5-amino-1-(5-phospho-D-ribosyl)imidazole-4-carboxylate + L-aspartate + ATP = (2S)-2-[5-amino-1-(5-phospho-beta-D-ribosyl)imidazole-4-carboxamido]succinate + ADP + phosphate + 2 H(+) [RHEA:22628]
Step 2 of 2: adenylosuccinate lyase (EC 4.3.2.2). Genes: purB (F2Q65_05565, A0A5M8FN02)
  (2S)-2-[5-amino-1-(5-phospho-beta-D-ribosyl)imidazole-4-carboxamido]succinate = 5-amino-1-(5-phospho-beta-D-ribosyl)imidazole-4-carboxamide + fumarate [RHEA:23920]
  N(6)-(1,2-dicarboxyethyl)-AMP = fumarate + AMP [RHEA:16853]

Sub-pathway: formate from 10-formyl-5,6,7,8-tetrahydrofolate
Step 1 of 1: formyltetrahydrofolate deformylase (EC 3.5.1.10). Genes: purU (F2Q65_08100, A0A5M8FLN5)
  (6R)-10-formyltetrahydrofolate + H2O = (6S)-5,6,7,8-tetrahydrofolate + formate + H(+) [RHEA:19833]
